Protein lipoylation via endogenous pathway in Anopheles sinensis

Class: Protein modification. Proteins placed by automatic annotation (unreviewed entries).

Sub-pathway: protein N(6)-(lipoyl)lysine from octanoyl-[acyl-carrier-protein]
Step 1 of 2: lipoyl(octanoyl) transferase (EC 2.3.1.181). Genes: ASIC016908 (A0A084WFC0)
  octanoyl-[ACP] + L-lysyl-[protein] = N(6)-octanoyl-L-lysyl-[protein] + holo-[ACP] + H(+) [RHEA:17665]
Step 2 of 2: lipoyl synthase (EC 2.8.1.8). Genes: ASIC005992 (A0A084VKW9)
  [[Fe-S] cluster scaffold protein carrying a second [4Fe-4S](2+) cluster] + N(6)-octanoyl-L-lysyl-[protein] + 2 oxidized [2Fe-2S]-[ferredoxin] + 2 S-adenosyl-L-methionine + 4 H(+) = [[Fe-S] cluster scaffold protein] + N(6)-[(R)-dihydrolipoyl]-L-lysyl-[protein] + 4 Fe(3+) + 2 hydrogen sulfide + 2 5'-deoxyadenosine + 2 L-methionine + 2 reduced [2Fe-2S]-[ferredoxin] [RHEA:16585]
